EMBL GEMs Gloeomargarita lithophora Alchichica D10: Glycine and Serine Metabolism
Organism: Gloeomargarita lithophora Alchichica D10
8 reactions and 5 genes.
The model file names no subsystems; reactions are grouped by the subsystem or pathway that their identifiers have in BiGG, VMH, KEGG or MetaCyc, so a group may be only a fragment of its pathway.

1. Alanine glyoxylate aminotransferase  irreversible, EC 2.6.1.44
   L-Alanine + Glyoxylate <-> Glycine + Pyruvate  (cytosol)
   Genes: WP_071454864.1

2. Glycine hydroxymethyltransferase, reversible, EC 2.1.2.1
   L-Serine + 5,6,7,8-Tetrahydrofolate <-> Glycine + H2O + 5,10-Methylenetetrahydrofolate  (cytosol)
   Genes: WP_071455582.1

3. D-serine dehydrogenase
   NADP+ + D-Serine <-> 2-Aminomalonate semialdehyde + H+ + NADPH  (cytosol)
   Genes: WP_071453228.1

4. L-serine dehydrogenase, EC 1.1.1.276
   NADP+ + L-Serine <-> 2-Aminomalonate semialdehyde + H+ + NADPH  (cytosol)
   Genes: WP_071453228.1 or WP_071455810.1

5. Glycerate kinase, EC 2.7.1.31
   ATP + (R)-Glycerate -> D-Glycerate 2-phosphate + ADP + H+  (cytosol)

6. Phosphoglycerate dehydrogenase, EC 1.1.1.95
   3-Phospho-D-glycerate + NAD+ -> 3-Phosphohydroxypyruvate + H+ + NADH  (cytosol)
   Genes: WP_071454492.1

7. Phosphoserine transaminase, EC 2.6.1.52
   3-Phosphohydroxypyruvate + L-Glutamate -> 2-Oxoglutarate + O-Phospho-L-serine  (cytosol)

8. D-serine deaminase, EC 4.3.1.18
   D-Serine -> Ammonium + Pyruvate  (cytosol)

Genes: WP_071454864.1, WP_071453228.1, WP_071455582.1, WP_071455810.1, WP_071454492.1